EMBL GEMs Gordonia sihwensis NBRC 108236: Alanine and Aspartate Metabolism
Organism: Gordonia sihwensis NBRC 108236
5 reactions and 8 genes.
The model file names no subsystems; reactions are grouped by the subsystem or pathway that their identifiers have in BiGG, VMH, KEGG or MetaCyc, so a group may be only a fragment of its pathway.

1. Alanine racemase (ALAR), EC 5.1.1.1
   L-Alanine <=> D-Alanine  (cytosol)
   Genes: WP_006897168.1

2. L-asparaginase (ASNN), EC 3.5.1.38
   L-Asparagine + H2O => L-Aspartate + Ammonium  (cytosol)
   Genes: WP_006895343.1

3. Asparagine synthase (glutamine-hydrolysing) (ASNS1), EC 6.3.5.4
   L-Aspartate + ATP + L-Glutamine + H2O => AMP + L-Asparagine + L-Glutamate + H+ + Diphosphate  (cytosol)
   Genes: WP_006895282.1

4. Aspartate transaminase (ASPTA), EC 2.6.1.1
   2-Oxoglutarate + L-Aspartate <=> L-Glutamate + Oxaloacetate  (cytosol)
   Genes: WP_006895544.1 or WP_006895843.1 or WP_006896966.1 or WP_039866708.1

5. L-aspartate oxidase (ASPO1), EC 1.4.3.2
   L-Aspartate + H2O + O2 => Hydrogen peroxide + Ammonium + Oxaloacetate  (cytosol)
   Genes: WP_006896889.1

Genes: WP_006897168.1, WP_006895343.1, WP_006895282.1, WP_006896889.1, WP_006895544.1, WP_006895843.1, WP_006896966.1, WP_039866708.1